Lysine biosynthesis - Pseudomonas sediminis
KEGG pathway psej00300
Organism: Pseudomonas sediminis (Prokaryotes > Bacteria > other Gammaproteobacteria > Pseudomonas)
The steps and any description are KEGG's general ones. This genome's genes are matched to them by orthology.
Class: Metabolism > Amino acid metabolism

[Lysine biosynthesis, succinyl-DAP pathway, aspartate => lysine (module M00016, complete in this genome)]
1) L-Aspartate => 4-Phospho-L-aspartate. ATP + L-Aspartate <=> ADP + 4-Phospho-L-aspartate (R00480, EC 2.7.2.4). Catalysed by aspartate kinase: HNQ25_15985.
2) 4-Phospho-L-aspartate => L-Aspartate 4-semialdehyde. L-Aspartate 4-semialdehyde + Orthophosphate + NADP+ <=> 4-Phospho-L-aspartate + NADPH + H+ (R02291, EC 1.2.1.11). Catalysed by aspartate-semialdehyde dehydrogenase: asd (HNQ25_14770).
3) L-Aspartate 4-semialdehyde => (2S,4S)-4-Hydroxy-2,3,4,5-tetrahydrodipicolinate. L-Aspartate 4-semialdehyde + Pyruvate <=> (2S,4S)-4-Hydroxy-2,3,4,5-tetrahydrodipicolinate + H2O (R10147, EC 4.3.3.7). Catalysed by 4-hydroxy-tetrahydrodipicolinate synthase: dapA (HNQ25_07760), HNQ25_10080.
4) (2S,4S)-4-Hydroxy-2,3,4,5-tetrahydrodipicolinate => 2,3,4,5-Tetrahydrodipicolinate. 2,3,4,5-Tetrahydrodipicolinate + NAD+ + H2O <=> (2S,4S)-4-Hydroxy-2,3,4,5-tetrahydrodipicolinate + NADH + H+ (R04198, EC 1.17.1.8). Catalysed by 4-hydroxy-tetrahydrodipicolinate reductase: dapB (HNQ25_06590). Alternatively: 2,3,4,5-Tetrahydrodipicolinate + NADP+ + H2O <=> (2S,4S)-4-Hydroxy-2,3,4,5-tetrahydrodipicolinate + NADPH + H+ (R04199, EC 1.17.1.8). Catalysed by 4-hydroxy-tetrahydrodipicolinate reductase: dapB.
5) 2,3,4,5-Tetrahydrodipicolinate => N-Succinyl-2-L-amino-6-oxoheptanedioate. Succinyl-CoA + 2,3,4,5-Tetrahydrodipicolinate + H2O <=> CoA + N-Succinyl-2-L-amino-6-oxoheptanedioate (R04365, EC 2.3.1.117). Catalysed by 2,3,4,5-tetrahydropyridine-2,6-dicarboxylate N-succinyltransferase: dapD (HNQ25_09380).
6) N-Succinyl-2-L-amino-6-oxoheptanedioate <=> N-Succinyl-LL-2,6-diaminoheptanedioate. N-Succinyl-LL-2,6-diaminoheptanedioate + 2-Oxoglutarate <=> N-Succinyl-2-L-amino-6-oxoheptanedioate + L-Glutamate (R04475, EC 2.6.1.17). Catalysed by N-succinyldiaminopimelate aminotransferase: HNQ25_09395.
7) N-Succinyl-LL-2,6-diaminoheptanedioate => LL-2,6-Diaminoheptanedioate. N-Succinyl-LL-2,6-diaminoheptanedioate + H2O <=> Succinate + LL-2,6-Diaminoheptanedioate (R02734, EC 3.5.1.18). Catalysed by succinyl-diaminopimelate desuccinylase: dapE (HNQ25_09350).
8) LL-2,6-Diaminoheptanedioate <=> meso-2,6-Diaminoheptanedioate (R02735, EC 5.1.1.7). Catalysed by diaminopimelate epimerase: dapF (HNQ25_00005).
9) meso-2,6-Diaminoheptanedioate => L-Lysine. meso-2,6-Diaminoheptanedioate <=> L-Lysine + CO2 (R00451, EC 4.1.1.20). Catalysed by diaminopimelate decarboxylase: lysA (HNQ25_23060).

[Further reactions]
- 2-Oxoadipate <=> L-2-Aminoadipate. L-2-Aminoadipate + 2-Oxoglutarate <=> 2-Oxoadipate + L-Glutamate (R01939, EC 2.6.1.39). Catalysed by 2-aminoadipate transaminase: HNQ25_14525.
- meso-2,6-Diaminoheptanedioate => UDP-N-acetylmuramoyl-L-alanyl-gamma-D-glutamyl-meso-2,6-diaminopimelate. ATP + UDP-N-acetylmuramoyl-L-alanyl-D-glutamate + meso-2,6-Diaminoheptanedioate <=> ADP + Orthophosphate + UDP-N-acetylmuramoyl-L-alanyl-gamma-D-glutamyl-meso-2,6-diaminopimelate (R02788, EC 6.3.2.13). Catalysed by UDP-N-acetylmuramoyl-L-alanyl-D-glutamate--2,6-diaminopimelate ligase: HNQ25_19665.
- UDP-N-acetylmuramoyl-L-alanyl-gamma-D-glutamyl-meso-2,6-diaminopimelate => UDP-N-acetylmuramoyl-L-alanyl-D-glutamyl-6-carboxy-L-lysyl-D-alanyl-D-alanine. ATP + UDP-N-acetylmuramoyl-L-alanyl-gamma-D-glutamyl-meso-2,6-diaminopimelate + D-Alanyl-D-alanine <=> ADP + Orthophosphate + UDP-N-acetylmuramoyl-L-alanyl-D-glutamyl-6-carboxy-L-lysyl-D-alanyl-D-alanine (R04617, EC 6.3.2.10). Catalysed by UDP-N-acetylmuramoyl-tripeptide--D-alanyl-D-alanine ligase: HNQ25_19660.
- L-Homoserine <=> L-Aspartate 4-semialdehyde. L-Homoserine + NAD+ <=> L-Aspartate 4-semialdehyde + NADH + H+ (R01773, EC 1.1.1.3). Catalysed by homoserine dehydrogenase: HNQ25_07690.
- L-Homoserine <=> L-Aspartate 4-semialdehyde. L-Homoserine + NADP+ <=> L-Aspartate 4-semialdehyde + NADPH + H+ (R01775, EC 1.1.1.3). Catalysed by homoserine dehydrogenase: HNQ25_07690.

[Modules complete in this genome]
- Lysine biosynthesis, succinyl-DAP pathway, aspartate => lysine (M00016)
